# NF-kappa B signaling pathway - Panthera pardus (leopard)
KEGG pathway ppad04064
Organism: Panthera pardus (leopard) (Eukaryotes > Animals > Mammals > Carnivora)
Derived from the reference map by orthology, which does not show that the pathway is active here.
Class: Environmental Information Processing > Signal transduction

[Interactions and regulation (reference wiring, genes placed by orthology)]
109273394 [ZAP70] activates LAT by phosphorylation.
LAT activates PLCG1.
PRKCQ activates CARD10/CARD11/CARD14 by phosphorylation.
IL1B activates IL1R1.
IL1R1 activates the complex of IRAK1/IRAK4 + MYD88 + TRAF6.
The complex of IRAK1/IRAK4 + MYD88 + TRAF6 activates the complex of TAB1/TAB2/TAB3 + MAP3K7.
SYK activates BTK by phosphorylation.
The complex of BTK + BLNK activates PLCG2.
PRKCB activates CARD10/CARD11/CARD14 by phosphorylation.
TNF activates TNFRSF1A.
TNFRSF1A activates the complex of TRAF2/TRAF5 + RIPK1 + TRADD.
The complex of TRAF2/TRAF5 + RIPK1 + TRADD activates the complex of TAB1/TAB2/TAB3 + MAP3K7.
EDA activates EDAR.
EDAR binds EDARADD.
EDARADD binds TRAF6.
TRAF6 activates the complex of TAB1/TAB2/TAB3 + MAP3K7.
The complex of TRAF3 + TRAF6 activates the complex of TAB1/TAB2/TAB3 + MAP3K7.
BIRC2/109257521 [BIRC2_3] ubiquitinates RIPK1.
CYLD inhibits TRAF6.
MAP3K7 activates IKBKB by phosphorylation.
IKBKB phosphorylates NFKBIA.
NFKBIA dissociates from the complex of NFKB1 + RELA.
The complex of NFKB1 + RELA induces expression of BIRC2/109257521 [BIRC2_3], XIAP, BCL2L1, BCL2, GADD45B/GADD45A/GADD45G, TRAF1/TRAF2, BCL2A1, NFKB2, CXCL8, IL1B, TNF, TNFAIP3, NFKBIA, PTGS2, 109251966 [CCL4], 109277737 [CXCL1_2_3] and VCAM1.
NFKB1 induces expression of CFLAR.
CD14 activates TLR4.
TLR4 activates the complex of TIRAP + MYD88 and TICAM1.
TICAM1 activates the complex of RIPK1 + TRAF6.
The complex of RIPK1 + TRAF6 activates the complex of TAB1/TAB2/TAB3 + MAP3K7.
The complex of TIRAP + MYD88 activates the complex of IRAK1/IRAK4 + TRAF6.
The complex of IRAK1/IRAK4 + TRAF6 activates the complex of TAB1/TAB2/TAB3 + MAP3K7.
TRIM25/109276952 [TRIM25] ubiquitinates RIGI.
RIGI activates TRAF2/TRAF6.
TRAF2/TRAF6 activates the complex of TAB1/TAB2/TAB3 + MAP3K7.
PPP1R13L inhibits RELA.
CD40LG activates CD40.
CD40 binds TRAF6 and the complex of TRAF2 + TRAF3.
The complex of TRAF2 + TRAF3 activates MAP3K14.
MAP3K14 activates CHUK by phosphorylation.
CHUK activates NFKB2 by phosphorylation.
BIRC2/109257521 [BIRC2_3] ubiquitinates TRAF3.
CSNK2A2/CSNK2A1/CSNK2B phosphorylates NFKBIA.
NFKBIA dissociates from the complex of NFKB1 + RELA.
The complex of NFKB1 + RELA induces expression of BCL2L1 and BCL2A1.
NFKBIA dissociates from the complex of NFKB1 + RELA.
The complex of NFKB1 + RELA induces expression of PLAU and BCL2L1.
TNFSF11 activates TNFRSF11A.
TNFRSF11A binds the complex of TRAF6 + TRAF2.
The complex of TRAF6 + TRAF2 activates MAP3K14 and the complex of TAB1/TAB2/TAB3 + MAP3K7.
The complex of LTA + LTB activates LTBR.
LTBR binds the complex of TRAF2 + TRAF5 and the complex of TRAF2 + TRAF3.
The complex of TRAF2 + TRAF5 activates MAP3K14.
MAP3K14 activates the complex of TAB1/TAB2/TAB3 + MAP3K7.
The complex of TRAF2 + TRAF3 activates MAP3K14.
TNFSF14 activates LTBR.
TNFSF13B activates TNFRSF13C.
TNFRSF13C binds the complex of TRAF2 + TRAF3.
The complex of TRAF2 + TRAF3 activates MAP3K14 and BTK.
BTK activates the complex of IKBKG/109261721 [IKBKG] + CHUK + IKBKB.
The complex of TRAF3 + TRAF6 activates MAP3K14.
NFKB2 induces expression of 109251813 [CCL13], CCL19, CCL21, CXCL12, TNFSF13B and ICAM1.

[Genes]
PLCG1 (109272437): 1-phosphatidylinositol 4,5-bisphosphate phosphodiesterase gamma-1 isoform X1 [K01116; EC 3.1.4.11]
PLAU (109264427): urokinase-type plasminogen activator isoform X1 [K01348; EC 3.4.21.73]
BCL2 (109275625): apoptosis regulator Bcl-2 [K02161]
BCL2A1 (109273563): bcl-2-related protein A1 [K02162]
NFKB1 (109247385): nuclear factor NF-kappa-B p105 subunit isoform X1 [K02580]
RIPK1 (109249466): receptor-interacting serine/threonine-protein kinase 1 [K02861; EC 2.7.11.1]
CSNK2A2 (109270846): casein kinase II subunit alpha' isoform X1 [K03097; EC 2.7.11.1]
CSNK2A1 (109272621): casein kinase II subunit alpha [K03097; EC 2.7.11.1]
CSNK2B (109260518): casein kinase II subunit beta [K03115]
TNF (109260532): tumor necrosis factor [K03156]
LTB (109260569): lymphotoxin beta (TNF superfamily, member 3) [K03157]
TNFRSF1A (109276143): tumor necrosis factor receptor superfamily member 1A [K03158]
LTBR (109276141): lymphotoxin beta receptor TNFR superfamily member 3 [K03159]
CD40 (109272341): tumor necrosis factor receptor superfamily member 5 [K03160]
CD40LG (109250461): tumor necrosis factor ligand superfamily member 5 [K03161]
TRADD (109270786): tumor necrosis factor receptor type 1-associated DEATH domain protein isoform X1 [K03171]
TRAF1 (109269887): TNF receptor-associated factor 1 isoform X1 [K03172]
TRAF2 (109258781): TNF receptor-associated factor 2 isoform X1 [K03173; EC 2.3.2.27]
TRAF3 (109274594): TNF receptor-associated factor 3 [K03174]
TRAF6 (109279193): TNF receptor-associated factor 6 [K03175; EC 2.3.2.27]
IL1R1 (109254564): interleukin 1 receptor type I [K04386]
CD14 (109252176): monocyte differentiation antigen CD14 [K04391]
GADD45B (109257746): growth arrest and DNA damage-inducible protein GADD45 beta [K04402]
GADD45A (109266705): growth arrest and DNA damage-inducible protein GADD45 alpha [K04402]
GADD45G (109275530): growth arrest and DNA damage-inducible protein GADD45 gamma [K04402]
TAB1 (109265583): TGF-beta-activated kinase 1 and MAP3K7-binding protein 1 isoform X1 [K04403]
TAB2 (109252493): TGF-beta-activated kinase 1 and MAP3K7-binding protein 2 [K04404]
MAP3K7 (109263420): mitogen-activated protein kinase kinase kinase 7 isoform X1 [K04427; EC 2.7.11.25]
MAP3K14 (109258173): mitogen-activated protein kinase kinase kinase 14 isoform X1 [K04466; EC 2.7.11.25]
CHUK (109272766): inhibitor of nuclear factor kappa-B kinase subunit alpha isoform X1 [K04467; EC 2.7.11.10]
NFKB2 (109272820): nuclear factor of kappa light polypeptide gene enhancer in B-cells 2 [K04469]
IL1B (109264508): interleukin-1 beta [K04519]
BCL2L1 (109272592): bcl-2-like protein 1 [K04570]
CFLAR (109260755): CASP8 and FADD-like apoptosis regulator isoform X1 [K04724]
XIAP (109250719): E3 ubiquitin-protein ligase XIAP [K04725; EC 2.3.2.27]
ATM (109278700): serine-protein kinase ATM isoform X1 [K04728; EC 2.7.11.1]
MYD88 (109248749): myeloid differentiation primary response protein MyD88 isoform X1 [K04729]
IRAK1 (109259848): LOW QUALITY PROTEIN: interleukin-1 receptor-associated kinase 1 [K04730; EC 2.7.11.1]
IRAK4 (109248991): interleukin-1 receptor-associated kinase 4 [K04733; EC 2.7.11.1]
NFKBIA (109253320): NF-kappa-B inhibitor alpha [K04734]
RELA (109246747): transcription factor p65 isoform X1 [K04735]
TNFRSF11A (109275640): tumor necrosis factor receptor superfamily member 11A [K05147]
TNFRSF13C (109265647): tumor necrosis factor receptor superfamily member 13C [K05151]
EDAR (109258062): tumor necrosis factor receptor superfamily member EDAR [K05162]
LY96 (109269359): lymphocyte antigen 96 [K05400]
TIRAP (109250350): toll/interleukin-1 receptor domain-containing adapter protein isoform X1 [K05403]
LTA (109260533): lymphotoxin-alpha isoform X1 [K05468]
TNFSF11 (109265885): tumor necrosis factor ligand superfamily member 11 [K05473]
TNFSF13B (109264078): tumor necrosis factor ligand superfamily member 13B [K05476]
TNFSF14 (109256010): tumor necrosis factor ligand superfamily member 14 [K05477]
EDA (109254589): ectodysplasin-A [K05480]
109277737: C-X-C motif chemokine 1/2/3 [K05505]
CCL19 (109252012): C-C motif chemokine 19 [K05512]
TICAM1 (109255994): TIR domain-containing adapter molecule 1 [K05842]
LYN (109250302): tyrosine-protein kinase Lyn isoform X1 [K05854; EC 2.7.10.2]
SYK (109275517): tyrosine-protein kinase SYK isoform X1 [K05855; EC 2.7.10.2]
LCK (109255318): tyrosine-protein kinase Lck isoform X1 [K05856; EC 2.7.10.2]
PLCG2 (109245637): 1-phosphatidylinositol 4,5-bisphosphate phosphodiesterase gamma-2 [K05859; EC 3.1.4.11]
ICAM1 (109254118): intercellular adhesion molecule 1 isoform X1 [K06490]
VCAM1 (109271930): vascular cell adhesion protein 1 isoform X1 [K06527]
IKBKB (109262264): inhibitor of nuclear factor kappa-B kinase subunit beta isoform X1 [K07209; EC 2.7.11.10]
IKBKG (109261148): NF-kappa-B essential modulator [K07210]
109261721: NF-kappa-B essential modulator-like [K07210]
109273394: tyrosine-protein kinase ZAP-70 isoform X1 [K07360; EC 2.7.10.2]
LAT (109256509): linker for activation of T-cells family member 1 isoform X1 [K07362]
CARD11 (109251145): caspase recruitment domain-containing protein 11 [K07367]
BCL10 (109246201): B-cell CLL/lymphoma 10 [K07368]
MALT1 (109275664): mucosa-associated lymphoid tissue lymphoma translocation protein 1 [K07369; EC 3.4.22.-]
BTK (109258849): tyrosine-protein kinase BTK isoform X1 [K07370; EC 2.7.10.2]
BLNK (109264704): B-cell linker protein [K07371]
CYLD (109270945): ubiquitin carboxyl-terminal hydrolase CYLD isoform X1 [K08601; EC 3.4.19.12]
TRAF5 (109254870): TNF receptor-associated factor 5 isoform X1 [K09849]
CXCL8 (109277765): interleukin-8 [K10030]
CXCL12 (109264599): stromal cell-derived factor 1 isoform X1 [K10031]
PIDD1 (109259786): p53-induced death domain-containing protein 1 isoform X1 [K10130]
TLR4 (109269905): toll-like receptor 4 isoform X1 [K10160]
UBE2I (109278098): SUMO-conjugating enzyme UBC9 [K10577]
TRIM25 (109247230): E3 ubiquitin/ISG15 ligase TRIM25 isoform X1 [K10652; EC 2.3.2.27]
109276952: tripartite motif-containing protein 47-like isoform X1 [K10652; EC 2.3.2.27]
TNFAIP3 (109249867): tumor necrosis factor alpha-induced protein 3 [K11859; EC 3.4.19.12]
PTGS2 (109253602): prostaglandin G/H synthase 2 [K11987; EC 1.14.99.1]
RIGI (109252056): probable ATP-dependent RNA helicase DDX58 isoform X1 [K12646; EC 5.6.2.6]
TAB3 (109249383): TGF-beta-activated kinase 1 and MAP3K7-binding protein 3 isoform X1 [K12793]
109251966: C-C motif chemokine 4 [K12964]
109257521: baculoviral IAP repeat-containing protein 3-like [K16060]
BIRC2 (109257526): baculoviral IAP repeat-containing protein 2 [K16060]
CCL21 (109252009): C-C motif chemokine 21 [K16062]
PIAS4 (109255978): E3 SUMO-protein ligase PIAS4 isoform X1 [K16065; EC 2.3.2.27]
ERC1 (109276241): ELKS/Rab6-interacting/CAST family member 1 isoform X1 [K16072]
109251813: C-C motif chemokine 13-like [K16595]
PRKCQ (109273758): protein kinase C theta type isoform X1 [K18052; EC 2.7.11.13]
PRKCB (109255537): protein kinase C beta type isoform X1 [K19662; EC 2.7.11.13]
CARD10 (109265537): caspase recruitment domain-containing protein 10 [K20912]
CARD14 (109276813): caspase recruitment domain-containing protein 14 [K20913]
EDARADD (109248866): ectodysplasin-A receptor-associated adapter protein [K23324]
PARP1 (109250200): poly [ADP-ribose] polymerase 1 [K24070; EC 2.4.2.30]
PPP1R13L (109253237): RelA-associated inhibitor [K27356]
